EMBL GEMs Alkalilimnicola ehrlichii MLHE 1: Nucleotide Salvage Pathway
Organism: Alkalilimnicola ehrlichii MLHE 1
83 reactions and 51 genes.
The model file names no subsystems; reactions are grouped by the subsystem or pathway that their identifiers have in BiGG, VMH, KEGG or MetaCyc, so a group may be only a fragment of its pathway.

1. Adenylate kinase, EC 2.7.4.3
   AMP + ATP ⇌ 2 ADP  (cytosol)
   Genes: WP_011629000.1

2. Adenylate cyclase, EC 4.6.1.1
   ATP → CAMP + Diphosphate  (cytosol)

3. 3',5'-cyclic-nucleotide phosphodiesterase, EC 3.1.4.53
   CAMP + H2O → AMP + H+  (cytosol)
   Genes: WP_011629778.1 or WP_011629907.1

4. ADPribose diphosphatase, EC 3.6.1.13
   ADPribose + H2O → AMP + 2 H+ + Alpha-D-Ribose 5-phosphate  (cytosol)
   Genes: WP_011628494.1 or WP_011629099.1 or WP_041717870.1

5. Ap4A synthetase, EC 2.7.7
   2 ATP + H+ → P1,P4-Bis(5'-adenosyl) tetraphosphate + Diphosphate  (cytosol)
   Genes: WP_041718510.1

6. Ap4A hydrolase, EC 3.6.1.41
   P1,P4-Bis(5'-adenosyl) tetraphosphate + H2O → 2 ADP + 2 H+  (cytosol)
   Genes: WP_011627974.1

7. ATP amine hydrolysis (spontaneous), EC 3.5.4.18
   ATP + H+ + H2O → ITP + Ammonium  (cytosol)
   Genes: none (spontaneous)

8. Adentylate kinase (ITP)
   AMP + ITP ⇌ ADP + IDP  (cytosol)

9. Nucleoside-triphosphatase (ITP), EC 3.6.1.5
   H2O + ITP → H+ + IDP + Phosphate  (cytosol)
   Genes: WP_041717964.1

10. Nucleoside triphosphate pyrophosphorylase (itp), EC 3.6.1.8
   H2O + ITP → H+ + IMP + Diphosphate  (cytosol)
   Genes: WP_011630180.1

11. 5'-nucleotidase (IMP), EC 3.1.3.5
   H2O + IMP → Inosine + Phosphate  (cytosol)
   Genes: WP_011629567.1

12. Insosine kinase, EC 2.7.1.73
   ATP + Inosine → ADP + H+ + IMP  (cytosol)

13. Cytosine deaminase, EC 3.5.4.1
   Cytosine + H+ + H2O → Ammonium + Uracil  (cytosol)
   Genes: WP_049753651.1

14. Uracil phosphoribosyltransferase, EC 2.4.2.9
   5-Phospho-alpha-D-ribose 1-diphosphate + Uracil → Diphosphate + UMP  (cytosol)
   Genes: WP_011628098.1

15. 5'-nucleotidase (UMP), EC 3.1.3.5
   H2O + UMP → Phosphate + Uridine  (cytosol)
   Genes: WP_011629567.1 or WP_011629726.1

16. Uridine kinase  ATPUridine, EC 2.7.1.48
   ATP + Uridine → ADP + H+ + UMP  (cytosol)

17. UMP kinase, EC 2.7.4.4
   ATP + UMP ⇌ ADP + UDP  (cytosol)
   Genes: WP_011628679.1 or WP_011629599.1

18. Cytidylate kinase (CMP), EC 2.7.4.25
   ATP + CMP ⇌ ADP + CDP  (cytosol)
   Genes: WP_011628679.1

19. Nucleoside-diphosphate kinase (ATP:CDP), EC 2.7.4.6
   ATP + CDP ⇌ ADP + CTP  (cytosol)
   Genes: WP_011628992.1

20. Nucleoside-triphosphatase (CTP), EC 3.6.1.5
   CTP + H2O → CDP + H+ + Phosphate  (cytosol)
   Genes: WP_041717964.1

21. Ribonucleoside-diphosphate reductase (CDP), EC 1.17.4.1
   CDP + Reduced thioredoxin → DCDP + H2O + Oxidized thioredoxin  (cytosol)
   Genes: WP_011628119.1 or WP_011629215.1 or (WP_011629838.1 and WP_011629839.1)

22. Cytidylate kinase (dCMP), EC 2.7.4.25
   ATP + DCMP ⇌ ADP + DCDP  (cytosol)
   Genes: WP_011628679.1

23. Nucleoside-diphosphate kinase (ATP:dCDP), EC 2.7.4.6
   ATP + DCDP ⇌ ADP + DCTP  (cytosol)
   Genes: WP_011628992.1

24. DCTP deaminase, EC 3.5.4.13
   DCTP + H+ + H2O → DUTP + Ammonium  (cytosol)
   Genes: WP_041717906.1

25. DUTP diphosphatase, EC 3.6.1.23
   DUTP + H2O → DUMP + H+ + Diphosphate  (cytosol)
   Genes: WP_041718096.1

26. 5'-nucleotidase (dUMP), EC 3.1.3.89
   DUMP + H2O → Deoxyuridine + Phosphate  (cytosol)
   Genes: WP_011629567.1 or WP_011629726.1

27. Deoxyuridine kinase (ATP:Deoxyuridine), EC 2.7.1.21
   ATP + Deoxyuridine → ADP + DUMP + H+  (cytosol)

28. Thymidylate synthase, EC 2.1.1.45
   DUMP + 5,10-Methylenetetrahydrofolate → 7,8-Dihydrofolate + DTMP  (cytosol)
   Genes: WP_011628122.1

29. DTMP kinase, EC 2.7.4.9
   ATP + DTMP ⇌ ADP + DTDP  (cytosol)
   Genes: WP_011629160.1

30. Nucleoside-diphosphate kinase (ATP:dTDP), EC 2.7.4.6
   ATP + DTDP ⇌ ADP + DTTP  (cytosol)
   Genes: WP_011628992.1

31. Nucleoside triphosphate pyrophosphorylase (dttp), EC 3.6.1.19
   DTTP + H2O → DTMP + H+ + Diphosphate  (cytosol)
   Genes: WP_011629201.1

32. 5'-nucleotidase (dTMP), EC 3.1.3.89
   DTMP + H2O → Phosphate + Thymidine  (cytosol)
   Genes: WP_011629567.1 or WP_011629726.1

33. Thymidine kinase (ATP:thymidine), EC 2.7.1.21
   ATP + Thymidine → ADP + DTMP + H+  (cytosol)

34. Uridylate kinase (dUMP), EC 2.7.4.9
   ATP + DUMP ⇌ ADP + DUDP  (cytosol)
   Genes: WP_011629160.1 or WP_011629599.1

35. Nucleoside-diphosphate kinase (ATP:dUDP), EC 2.7.4.6
   ATP + DUDP ⇌ ADP + DUTP  (cytosol)
   Genes: WP_011628992.1

36. Nucleoside triphosphate pyrophosphorylase (dctp), EC 3.6.1.65
   DCTP + H2O → DCMP + H+ + Diphosphate  (cytosol)
   Genes: WP_011629201.1 or WP_049753612.1

37. 5'-nucleotidase (dCMP), EC 3.1.3.89
   DCMP + H2O → Deoxycytidine + Phosphate  (cytosol)
   Genes: WP_011629567.1

38. Nucleoside triphosphate pyrophosphorylase (ctp), EC 3.6.1.8
   CTP + H2O → CMP + H+ + Diphosphate  (cytosol)
   Genes: WP_011629201.1 or WP_049753612.1

39. Ribonucleoside triphosphate reductase  CTP, EC 1.17.4.2
   CTP + Reduced thioredoxin → DCTP + H2O + Oxidized thioredoxin  (cytosol)
   Genes: WP_011627778.1

40. Diguanylate cyclase
   2 GTP → 2 Diphosphate + Cyclic diguanosine monophosphate  (cytosol)
   Genes: WP_011627827.1 or WP_011628438.1 or WP_011628508.1 or WP_011628760.1 or WP_011628914.1 or WP_011629045.1 or WP_011629265.1 or WP_011629301.1 or WP_011629611.1 or WP_011629666.1 or WP_011629925.1 or WP_011629926.1 or WP_011630184.1 or WP_011630386.1 or WP_083761846.1

41. GTP amine hydrolysis (spontaneous)
   GTP + H+ + H2O → Ammonium + XTP  (cytosol)
   Genes: none (spontaneous)

42. Nucleoside triphosphate pyrophosphorylase (xtp), EC 3.6.1.66
   H2O + XTP → H+ + Diphosphate + Xanthosine 5'-phosphate  (cytosol)
   Genes: WP_011630180.1

43. Guanine phosphoribosyltransferase, EC 2.4.2.8
   Guanine + 5-Phospho-alpha-D-ribose 1-diphosphate → GMP + Diphosphate  (cytosol)
   Genes: WP_011629072.1

44. Guanylate kinase (GMP:ATP), EC 2.7.4.8
   ATP + GMP ⇌ ADP + GDP  (cytosol)
   Genes: WP_011630177.1

45. 5'-nucleotidase (GMP), EC 3.1.3.5
   GMP + H2O → Guanosine + Phosphate  (cytosol)
   Genes: WP_011629567.1

46. Guanosine kinase, EC 2.7.1.73
   ATP + Guanosine → ADP + GMP + H+  (cytosol)

47. Linear diguanylate phosphodiesterase
   H2O + 5-Phosphoguanylyl(3->5)guanosine → 2 GMP + H+  (cytosol)

48. Nucleoside-diphosphate kinase (ATP:GDP), EC 2.7.4.6
   ATP + GDP ⇌ ADP + GTP  (cytosol)
   Genes: WP_011628992.1

49. Nucleoside-diphosphate kinase (ATP:UDP), EC 2.7.4.6
   ATP + UDP ⇌ ADP + UTP  (cytosol)
   Genes: WP_011628992.1

50. Nucleoside triphosphate pyrophosphorylase (utp), EC 3.6.1.8
   H2O + UTP → H+ + Diphosphate + UMP  (cytosol)
   Genes: WP_011629201.1

51. Ribonucleoside triphosphate reductase  UTP, EC 1.17.4.2
   Reduced thioredoxin + UTP → DUTP + H2O + Oxidized thioredoxin  (cytosol)
   Genes: WP_011627778.1

52. Nicotinate-nucleotide adenylyltransferase, EC 2.7.7.18
   ATP + H+ + Nicotinate D-ribonucleotide ⇌ Deamino-NAD+ + Diphosphate  (cytosol)
   Genes: WP_011628154.1

53. 5'-nucleotidase (CMP), EC 3.1.3.91
   CMP + H2O → Cytidine + Phosphate  (cytosol)
   Genes: WP_011629567.1

54. Cytidine deaminase, EC 3.5.4.5
   Cytidine + H+ + H2O → Ammonium + Uridine  (cytosol)

55. 5'-nucleotidase (AMP), EC 3.1.3.5
   AMP + H2O → Adenosine + Phosphate  (cytosol)
   Genes: WP_011629567.1

56. Nucleoside-triphosphatase (GTP), EC 3.6.5.6
   GTP + H2O → GDP + H+ + Phosphate  (cytosol)
   Genes: WP_041717964.1

57. Nucleoside triphosphate pyrophosphorylase (gtp), EC 3.6.1.8
   GTP + H2O → GMP + H+ + Diphosphate  (cytosol)
   Genes: WP_011629201.1 or WP_011629820.1

58. Nucleoside triphosphate pyrophosphorylase (atp), EC 3.6.1.8
   ATP + H2O → AMP + H+ + Diphosphate  (cytosol)
   Genes: WP_011629201.1

59. Ribonucleoside-diphosphate reductase (ADP), EC 1.17.4.1
   ADP + Reduced thioredoxin → DADP + H2O + Oxidized thioredoxin  (cytosol)
   Genes: WP_011628119.1 or WP_011629215.1 or (WP_011629838.1 and WP_011629839.1)

60. Deoxyadenylate kinase, EC 2.7.4.3
   ATP + DAMP ⇌ ADP + DADP  (cytosol)
   Genes: WP_011627785.1 or WP_011629000.1

61. Nucleoside-diphosphate kinase (ATP:dADP), EC 2.7.4.6
   ATP + DADP ⇌ ADP + DATP  (cytosol)
   Genes: WP_011628992.1

62. DATP amine hydrolysis (spontaneous)
   DATP + H+ + H2O → DITP + Ammonium  (cytosol)
   Genes: none (spontaneous)

63. Nucleoside triphosphate pyrophosphorylase (ditp), EC 3.6.1.66
   DITP + H2O → DIMP + H+ + Diphosphate  (cytosol)
   Genes: WP_011630180.1

64. 5'-nucleotidase (dIMP)
   DIMP + H2O → Deoxyinosine + Phosphate  (cytosol)
   Genes: WP_011629567.1

65. Purine-nucleoside phosphorylase (Deoxyinosine), EC 2.4.2.4
   Deoxyinosine + Phosphate ⇌ 2-Deoxy-D-ribose 1-phosphate + Hypoxanthine  (cytosol)

66. Purine-nucleoside phosphorylase (Deoxyadenosine), EC 2.4.2.1
   Deoxyadenosine + Phosphate ⇌ 2-Deoxy-D-ribose 1-phosphate + Adenine  (cytosol)

67. Adenine deaminase, EC 3.5.4.2
   Adenine + H+ + H2O → Hypoxanthine + Ammonium  (cytosol)

68. Hypoxanthine dehydrogenase, EC 1.17.1.4
   H2O + Hypoxanthine + NAD+ → H+ + NADH + Xanthine  (cytosol)
   Genes: WP_011629310.1 or WP_083761852.1

69. Xanthine dehydrogenase, EC 1.17.1.4
   H2O + NAD+ + Xanthine → H+ + NADH + Urate  (cytosol)
   Genes: WP_011629310.1 or WP_083761852.1

70. Hypoxanthine phosphoribosyltransferase (Hypoxanthine), EC 2.4.2.8
   Hypoxanthine + 5-Phospho-alpha-D-ribose 1-diphosphate → IMP + Diphosphate  (cytosol)
   Genes: WP_011629072.1

71. Adenine phosphoribosyltransferase, EC 2.4.2.8
   Adenine + 5-Phospho-alpha-D-ribose 1-diphosphate → AMP + Diphosphate  (cytosol)

72. Nucleoside triphosphate pyrophosphorylase (datp), EC 3.6.1.19
   DATP + H2O → DAMP + H+ + Diphosphate  (cytosol)
   Genes: WP_011629201.1

73. 5'-nucleotidase (dAMP), EC 3.1.3.89
   DAMP + H2O → Deoxyadenosine + Phosphate  (cytosol)
   Genes: WP_011629567.1

74. Ribonucleoside-diphosphate reductase (GDP), EC 1.17.4.1
   GDP + Reduced thioredoxin → DGDP + H2O + Oxidized thioredoxin  (cytosol)
   Genes: WP_011628119.1 or WP_011629215.1 or (WP_011629838.1 and WP_011629839.1)

75. Deoxyguanylate kinase (dGMP:ATP), EC 2.7.4.8
   ATP + DGMP ⇌ ADP + DGDP  (cytosol)
   Genes: WP_011630177.1

76. Nucleoside-diphosphate kinase (ATP:dGDP), EC 2.7.4.6
   ATP + DGDP ⇌ ADP + DGTP  (cytosol)
   Genes: WP_011628992.1

77. Nucleoside triphosphate pyrophosphorylase (dgtp), EC 3.6.1.19
   DGTP + H2O → DGMP + H+ + Diphosphate  (cytosol)
   Genes: WP_011629201.1 or WP_011629820.1

78. 5'-nucleotidase (dGMP), EC 3.1.3.89
   DGMP + H2O → Deoxyguanosine + Phosphate  (cytosol)
   Genes: WP_011629567.1

79. Nucleoside triphosphate tripolyhydrolase, EC 3.1.5.1
   DGTP + H2O → Deoxyguanosine + Inorganic triphosphate  (cytosol)
   Genes: WP_041718010.1

80. Ribonucleoside-diphosphate reductase (UDP), EC 1.17.4.1
   Reduced thioredoxin + UDP → DUDP + H2O + Oxidized thioredoxin  (cytosol)
   Genes: WP_011628119.1 or WP_011629215.1 or (WP_011629838.1 and WP_011629839.1)

81. Ribonucleoside triphosphate reductase  ATP, EC 1.17.4.2
   ATP + Reduced thioredoxin → DATP + H2O + Oxidized thioredoxin  (cytosol)
   Genes: WP_011627778.1

82. Ribonucleoside triphosphate reductase  GTP, EC 1.17.4.2
   GTP + Reduced thioredoxin → DGTP + H2O + Oxidized thioredoxin  (cytosol)
   Genes: WP_011627778.1

83. Ribonucleoside-triphosphate reductase (GTP) (flavodoxin)
   GTP + Flavodoxin (reduced) - obsolete → DGTP + H2O + Flavodoxin (oxidized) - obsolete  (cytosol)

Genes: WP_011629000.1, WP_011628494.1, WP_011629099.1, WP_041717870.1, WP_011627974.1, WP_041718510.1, WP_049753651.1, WP_011628679.1, WP_011627785.1, WP_041717906.1, WP_011630177.1, WP_011627827.1, WP_011628438.1, WP_011628508.1, WP_011628760.1, WP_011628914.1, WP_011629045.1, WP_011629265.1, WP_011629301.1, WP_011629611.1, WP_011629666.1, WP_011629925.1, WP_011629926.1, WP_011630184.1, WP_011630386.1, WP_083761846.1, WP_011629160.1, WP_041718096.1, WP_011629072.1, WP_011629310.1, WP_083761852.1, WP_011628992.1, WP_011628154.1, WP_011629567.1, WP_011629726.1, WP_041717964.1, WP_011629201.1, WP_011629820.1, WP_011630180.1, WP_049753612.1, WP_041718010.1, WP_011629778.1, WP_011629907.1, WP_011628119.1, WP_011629215.1, WP_011629838.1, WP_011629839.1, WP_011627778.1, WP_011628122.1, WP_011629599.1, WP_011628098.1